A KEGG organism pathway
Organism: Sediminibacterium longum (Prokaryotes > Bacteria > Bacteroidota > Sediminibacterium)
Derived from the reference map by orthology, which does not show that the pathway is active here.
Only part of this genome's gene assignments is listed here.

## Reactions
- Enzyme N6-(dihydrolipoyl)lysine <=> Enzyme N6-(lipoyl)lysine. Enzyme N6-(dihydrolipoyl)lysine + NAD+ <=> Enzyme N6-(lipoyl)lysine + NADH + H+ (R07618, EC 1.8.1.4). Catalysed by dihydrolipoyl dehydrogenase: lpdA (KACHI17_03350).
- Succinyl-CoA <=> Succinate. ATP + Succinate + CoA <=> ADP + Orthophosphate + Succinyl-CoA (R00405, EC 6.2.1.5). Catalysed by succinyl-CoA synthetase alpha subunit: sucD (KACHI17_00460).
- Fumarate <=> (S)-Malate. (S)-Malate <=> Fumarate + H2O (R01082, EC 4.2.1.2). Catalysed by fumarate hydratase, class II: fumC (KACHI17_13030).

This pathway is Citrate cycle (TCA cycle) - Sediminibacterium longum.
KEGG pathway slog00020
Class: Metabolism > Carbohydrate metabolism

The citrate cycle (TCA cycle, Krebs cycle) is an important aerobic pathway for the final steps of the oxidation of carbohydrates and fatty acids. The cycle starts with acetyl-CoA, the activated form of acetate, derived from glycolysis and pyruvate oxidation for carbohydrates and from beta oxidation of fatty acids. The two-carbon acetyl group in acetyl-CoA is transferred to the four-carbon compound of oxaloacetate to form the six-carbon compound of citrate. In a series of reactions two carbons in citrate are oxidized to CO2 and the reaction pathway supplies NADH for use in the oxidative phosphorylation and other metabolic processes. The pathway also supplies important precursor metabolites including 2-oxoglutarate. At the end of the cycle the remaining four-carbon part is transformed back to oxaloacetate. According to the genome sequence data, many organisms seem to lack genes for the full cycle, but contain genes for specific segments.
